One subsystem of AGORA2 Sarcina ventriculi ERR1022374, a genome-scale metabolic model of Sarcina ventriculi ERR1022374, version 2.01: 18 reactions and 4 genes.

1. Hydrolysis of L-alanyl-L-aspartate, EC 3.4.11.23
   L-alanyl-L-aspartate + H2O <-> L-alanine + L-aspartate  (cytosol)
   Genes: ERR1022374.contigs.RAST.CDS.403 or ERR1022374.contigs.RAST.CDS.579 or ERR1022374.contigs.RAST.CDS.576 or ERR1022374.contigs.RAST.CDS.1475

2. Hydrolysis of L-alanyl-L-glutamine, EC 3.4.11.23
   L-alanyl-L-glutamine + H2O <-> L-alanine + L-glutamine  (cytosol)
   Genes: ERR1022374.contigs.RAST.CDS.403 or ERR1022374.contigs.RAST.CDS.579 or ERR1022374.contigs.RAST.CDS.576 or ERR1022374.contigs.RAST.CDS.1475

3. Hydrolysis of L-alanyl-L-glutamate, EC 3.4.11.23
   L-alanyl-L-glutamate + H2O <-> L-alanine + L-glutamate  (cytosol)
   Genes: ERR1022374.contigs.RAST.CDS.403 or ERR1022374.contigs.RAST.CDS.579 or ERR1022374.contigs.RAST.CDS.576 or ERR1022374.contigs.RAST.CDS.1475

4. Hydrolysis of L-alanylglycine, EC 3.4.11.23
   L-alanylglycine + H2O <-> L-alanine + Glycine  (cytosol)
   Genes: ERR1022374.contigs.RAST.CDS.403 or ERR1022374.contigs.RAST.CDS.579 or ERR1022374.contigs.RAST.CDS.576 or ERR1022374.contigs.RAST.CDS.1475

5. Hydrolysis of L-alanyl-L-histidine, EC 3.4.11.23
   L-alanyl-L-histidine + H2O <-> L-alanine + L-histidine  (cytosol)
   Genes: ERR1022374.contigs.RAST.CDS.403 or ERR1022374.contigs.RAST.CDS.579 or ERR1022374.contigs.RAST.CDS.576 or ERR1022374.contigs.RAST.CDS.1475

6. Hydrolysis of L-alanyl-L-leucine, EC 3.4.11.23
   L-alanyl-L-leucine + H2O <-> L-alanine + L-leucine  (cytosol)
   Genes: ERR1022374.contigs.RAST.CDS.403 or ERR1022374.contigs.RAST.CDS.579 or ERR1022374.contigs.RAST.CDS.576 or ERR1022374.contigs.RAST.CDS.1475

7. Hydrolysis of L-alanyl-L-threonine, EC 3.4.11.23
   L-alanyl-L-threonine + H2O <-> L-alanine + L-threonine  (cytosol)
   Genes: ERR1022374.contigs.RAST.CDS.403 or ERR1022374.contigs.RAST.CDS.579 or ERR1022374.contigs.RAST.CDS.576 or ERR1022374.contigs.RAST.CDS.1475

8. Hydrolysis of L-methionyl-L-alanine, EC 3.4.11.23
   H2O + L-methionyl-L-alanine <-> L-alanine + L-methionine  (cytosol)
   Genes: ERR1022374.contigs.RAST.CDS.403 or ERR1022374.contigs.RAST.CDS.579 or ERR1022374.contigs.RAST.CDS.576 or ERR1022374.contigs.RAST.CDS.1475

9. Hydrolysis of Glycyl-L-methionine, EC 3.4.11.23
   Glycyl-L-methionine + H2O <-> Glycine + L-methionine  (cytosol)
   Genes: ERR1022374.contigs.RAST.CDS.403 or ERR1022374.contigs.RAST.CDS.579 or ERR1022374.contigs.RAST.CDS.576 or ERR1022374.contigs.RAST.CDS.1475

10. Hydrolysis of Glycyl-L-asparagine, EC 3.4.11.23
   Glycyl-L-asparagine + H2O <-> L-asparagine + Glycine  (cytosol)
   Genes: ERR1022374.contigs.RAST.CDS.403 or ERR1022374.contigs.RAST.CDS.579 or ERR1022374.contigs.RAST.CDS.576 or ERR1022374.contigs.RAST.CDS.1475

11. Hydrolysis of Glycyl-L-aspartate, EC 3.4.11.23
   Glycyl-L-aspartate + H2O <-> L-aspartate + Glycine  (cytosol)
   Genes: ERR1022374.contigs.RAST.CDS.403 or ERR1022374.contigs.RAST.CDS.579 or ERR1022374.contigs.RAST.CDS.576 or ERR1022374.contigs.RAST.CDS.1475

12. Hydrolysis of Glycyl-L-glutamine, EC 3.4.11.23
   Glycyl-L-glutamine + H2O <-> L-glutamine + Glycine  (cytosol)
   Genes: ERR1022374.contigs.RAST.CDS.403 or ERR1022374.contigs.RAST.CDS.579 or ERR1022374.contigs.RAST.CDS.576 or ERR1022374.contigs.RAST.CDS.1475

13. Hydrolysis of Glycyl-L-glutamate, EC 3.4.11.23
   Glycyl-L-glutamate + H2O <-> L-glutamate + Glycine  (cytosol)
   Genes: ERR1022374.contigs.RAST.CDS.403 or ERR1022374.contigs.RAST.CDS.579 or ERR1022374.contigs.RAST.CDS.576 or ERR1022374.contigs.RAST.CDS.1475

14. Hydrolysis of Glycylleucine, EC 3.4.11.2
   Glycylleucine + H2O <-> Glycine + L-leucine  (cytosol)
   Genes: ERR1022374.contigs.RAST.CDS.403 or ERR1022374.contigs.RAST.CDS.579 or ERR1022374.contigs.RAST.CDS.576 or ERR1022374.contigs.RAST.CDS.1475

15. Hydrolysis of Glycylphenylalanine, EC 3.4.11.2
   Glycylphenylalanine + H2O <-> Glycine + L-phenylalanine  (cytosol)
   Genes: ERR1022374.contigs.RAST.CDS.403 or ERR1022374.contigs.RAST.CDS.579 or ERR1022374.contigs.RAST.CDS.576 or ERR1022374.contigs.RAST.CDS.1475

16. Hydrolysis of Prolylglycine, EC 3.4.13.18
   Glycylproline + H2O <-> Glycine + L-proline  (cytosol)
   Genes: ERR1022374.contigs.RAST.CDS.403 or ERR1022374.contigs.RAST.CDS.579 or ERR1022374.contigs.RAST.CDS.576 or ERR1022374.contigs.RAST.CDS.1475

17. Hydrolysis of Glycyl-L-tyrosine, EC 3.4.11.23
   Glycyl-L-tyrosine + H2O <-> Glycine + L-tyrosine  (cytosol)
   Genes: ERR1022374.contigs.RAST.CDS.403 or ERR1022374.contigs.RAST.CDS.579 or ERR1022374.contigs.RAST.CDS.576 or ERR1022374.contigs.RAST.CDS.1475

18. Gly-Cys aminopeptidase
   Gly-Cys + H2O -> L-cysteine + Glycine  (cytosol)
   Genes: ERR1022374.contigs.RAST.CDS.403 or ERR1022374.contigs.RAST.CDS.579 or ERR1022374.contigs.RAST.CDS.576 or ERR1022374.contigs.RAST.CDS.1475

Subsystem: Peptide metabolism